Organism: Zea mays
Source: MapMan bin assignment (PLAZA 5.0)

Factor (1):
LOC103646865

Factor (1):
LOC100280179

Factor (1):
LOC100279224

Factor (1):
- LOC100275005 (uncharacterized LOC100275005)

Factor (1):
LOC100273037

MapMan bin: Photosynthesis > photophosphorylation > photosystem I > assembly and maintenance
Identifier: 1.1.4.3
Parent bin: Photosynthesis > photophosphorylation > photosystem I
Child terms with annotated genes: Photosynthesis > photophosphorylation > photosystem I > assembly and maintenance > assembly factor (HCF101) (1); Photosynthesis > photophosphorylation > photosystem I > assembly and maintenance > assembly factor (PPD1) (1); Photosynthesis > photophosphorylation > photosystem I > assembly and maintenance > assembly factor (PYG7) (1); Photosynthesis > photophosphorylation > photosystem I > assembly and maintenance > assembly factor (Y3IP1) (1); Photosynthesis > photophosphorylation > photosystem I > assembly and maintenance > assembly factor (PSA3) (1)
